Organism: Thermobaculum terrenum ATCC BAA-798. Proteins placed by automatic annotation (unreviewed entries).

Member: acyl phosphate:glycerol-3-phosphate acyltransferase (EC 2.3.1.275). Genes: plsY (Tter_1757, D1CCZ8)
  an acyl phosphate + sn-glycerol 3-phosphate = a 1-acyl-sn-glycero-3-phosphate + phosphate [RHEA:34075]
Member: phosphate acyltransferase (EC 2.3.1.274). Genes: plsX (Tter_0052, D1CDG9)
  a fatty acyl-[ACP] + phosphate = an acyl phosphate + holo-[ACP] [RHEA:42292]

Pathway: phospholipid metabolism (lipid metabolism) in Thermobaculum terrenum ATCC BAA-798.
